# Glycine, serine and threonine metabolism - Gemmatimonas aurantiaca
KEGG pathway gau00260
Organism: Gemmatimonas aurantiaca (Prokaryotes > Bacteria > Gemmatimonadota > Gemmatimonas)
The steps and any description are KEGG's general ones. This genome's genes are matched to them by orthology.
Class: Metabolism > Amino acid metabolism

Glycine cleavage system (module M00621, complete in this genome):
1) Glycine + Lipoylprotein <=> [Protein]-S8-aminomethyldihydrolipoyllysine + CO2 (R03425, EC 1.4.4.2). Catalysed by glycine cleavage system P protein (glycine dehydrogenase): gcvP (GAU_0763).
2) [Protein]-S8-aminomethyldihydrolipoyllysine + Tetrahydrofolate <=> Dihydrolipoylprotein + 5,10-Methylenetetrahydrofolate + Ammonia (R04125, EC 2.1.2.10). Catalysed by glycine cleavage system T protein (aminomethyltransferase): gcvT (GAU_2499).
3) Dihydrolipoylprotein => Lipoylprotein. Dihydrolipoylprotein + NAD+ <=> Lipoylprotein + NADH + H+ (R03815, EC 1.8.1.4). Catalysed by dihydrolipoyl dehydrogenase: GAU_0745, lpd (GAU_0476).
4) From the substrate of step 2: Glycine + Tetrahydrofolate => Ammonia + 5,10-Methylenetetrahydrofolate. Glycine + Tetrahydrofolate + NAD+ <=> 5,10-Methylenetetrahydrofolate + Ammonia + CO2 + NADH + H+ (R01221, EC 1.4.1.27). Catalysed by glycine cleavage system P protein (glycine dehydrogenase): gcvP; dihydrolipoyl dehydrogenase: GAU_0745, lpd; glycine cleavage system T protein (aminomethyltransferase): gcvT; glycine cleavage system H protein: gcvH (GAU_0764).

Cysteine biosynthesis, homocysteine + serine => cysteine (module M00338, complete in this genome):
1) L-Serine + L-Homocysteine => L-Cystathionine. L-Serine + L-Homocysteine <=> L-Cystathionine + H2O (R01290, EC 4.2.1.22). Catalysed by cystathionine beta-synthase: cbs (GAU_3907).
2) L-Cystathionine <=> L-Cysteine. L-Cystathionine + H2O <=> L-Cysteine + Ammonia + 2-Oxobutanoate (R01001, EC 4.4.1.1). Catalysed by cystathionine gamma-lyase: GAU_0234, metC (GAU_2431).

Threonine biosynthesis, aspartate => homoserine => threonine (module M00018, partly present):
1) L-Aspartate => 4-Phospho-L-aspartate. ATP + L-Aspartate <=> ADP + 4-Phospho-L-aspartate (R00480, EC 2.7.2.4). Catalysed by aspartate kinase: GAU_1794; bifunctional aspartokinase / homoserine dehydrogenase 1: GAU_1367.
2) 4-Phospho-L-aspartate => L-Aspartate 4-semialdehyde. L-Aspartate 4-semialdehyde + Orthophosphate + NADP+ <=> 4-Phospho-L-aspartate + NADPH + H+ (R02291, EC 1.2.1.11). Catalysed by aspartate-semialdehyde dehydrogenase: asd (GAU_1795).
3) L-Aspartate 4-semialdehyde <=> L-Homoserine. L-Homoserine + NAD+ <=> L-Aspartate 4-semialdehyde + NADH + H+ (R01773, EC 1.1.1.3). Catalysed by bifunctional aspartokinase / homoserine dehydrogenase 1: GAU_1367. Alternatively: L-Homoserine + NADP+ <=> L-Aspartate 4-semialdehyde + NADPH + H+ (R01775, EC 1.1.1.3). Catalysed by bifunctional aspartokinase / homoserine dehydrogenase 1: GAU_1367.
4) L-Homoserine => O-Phospho-L-homoserine. Reaction R01771. No gene is listed for this step.
5) O-Phospho-L-homoserine => L-Threonine. O-Phospho-L-homoserine + H2O <=> L-Threonine + Orthophosphate (R01466, EC 4.2.3.1). Catalysed by threonine synthase: thrC (GAU_1368), GAU_1599.

Serine biosynthesis, glycerate-3P => serine (module M00020, partly present):
1) 3-Phospho-D-glycerate <=> 3-Phosphonooxypyruvate. 3-Phospho-D-glycerate + NAD+ <=> 3-Phosphonooxypyruvate + NADH + H+ (R01513, EC 1.1.1.95). Catalysed by D-3-phosphoglycerate dehydrogenase / 2-oxoglutarate reductase: serA (GAU_0195).
2) 3-Phosphonooxypyruvate <=> O-Phospho-L-serine. Reaction R04173. No gene is listed for this step.
3) O-Phospho-L-serine => L-Serine. O-Phospho-L-serine + H2O <=> L-Serine + Orthophosphate (R00582, EC 3.1.3.3). Catalysed by phosphoserine phosphatase: GAU_0193.

Further reactions:
- Glycine <=> L-Serine. 5,10-Methylenetetrahydrofolate + Glycine + H2O <=> Tetrahydrofolate + L-Serine (R00945, EC 2.1.2.1). Catalysed by glycine hydroxymethyltransferase: glyA (GAU_1295).
- L-Serine => Pyruvate. L-Serine <=> Pyruvate + Ammonia (R00220, EC 4.3.1.17, 4.3.1.19). Catalysed by L-serine dehydratase: sdaB (GAU_0829), sdaA (GAU_0830); threonine dehydratase: GAU_2693, GAU_1242, GAU_0173, GAU_2506.
- L-2,4-Diaminobutanoate => 1,3-Diaminopropane. L-2,4-Diaminobutanoate <=> 1,3-Diaminopropane + CO2 (R07650, EC 4.1.1.86). Catalysed by L-2,4-diaminobutyrate decarboxylase: GAU_3583.
- L-Threonine <=> Glycine. L-Threonine <=> Glycine + Acetaldehyde (R00751, EC 4.1.2.48). Catalysed by threonine aldolase: GAU_1110.
- Glycine <=> L-2-Amino-3-oxobutanoic acid. Acetyl-CoA + Glycine <=> CoA + L-2-Amino-3-oxobutanoic acid (R00371, EC 2.3.1.29). Catalysed by glycine C-acetyltransferase: kbl (GAU_0656).
- Glycine <=> Glyoxylate. Glycine + 2-Oxoglutarate <=> Glyoxylate + L-Glutamate (R00372, EC 2.6.1.44). Catalysed by alanine-glyoxylate transaminase / serine-glyoxylate transaminase / serine-pyruvate transaminase: sgaA (GAU_3795).
- Glycine <=> L-Allothreonine. L-Allothreonine <=> Glycine + Acetaldehyde (R06171, EC 4.1.2.48). Catalysed by threonine aldolase: GAU_1110.
- L-Threonine => 2-Oxobutanoate. L-Threonine <=> 2-Oxobutanoate + Ammonia (R00996, EC 4.3.1.19). Catalysed by threonine dehydratase: GAU_2693, GAU_1242, GAU_0173, GAU_2506.
- L-Threonine => L-2-Amino-3-oxobutanoic acid. L-Threonine + NAD+ <=> L-2-Amino-3-oxobutanoic acid + NADH + H+ (R01465, EC 1.1.1.103). Catalysed by threonine 3-dehydrogenase: GAU_0657.
- L-Serine <=> Hydroxypyruvate. L-Serine + Pyruvate <=> Hydroxypyruvate + L-Alanine (R00585, EC 2.6.1.51). Catalysed by alanine-glyoxylate transaminase / serine-glyoxylate transaminase / serine-pyruvate transaminase: sgaA.
- L-Serine <=> Glycine. L-Serine + Glyoxylate <=> Hydroxypyruvate + Glycine (R00588, EC 2.6.1.45). Catalysed by alanine-glyoxylate transaminase / serine-glyoxylate transaminase / serine-pyruvate transaminase: sgaA.
- L-Serine => L-Cysteine. L-Serine + Hydrogen sulfide <=> L-Cysteine + H2O (R00891, EC 4.2.1.22). Catalysed by cystathionine beta-synthase: cbs.
- L-Serine => Phosphatidylserine. CDP-diacylglycerol + L-Serine <=> CMP + Phosphatidylserine (R01800, EC 2.7.8.8). Catalysed by CDP-diacylglycerol---serine O-phosphatidyltransferase: pssA (GAU_1734).
- L-Serine => L-Tryptophan. L-Serine + Indoleglycerol phosphate <=> L-Tryptophan + D-Glyceraldehyde 3-phosphate + H2O (R02722, EC 4.2.1.20). Catalysed by tryptophan synthase alpha chain: trpA (GAU_1720); tryptophan synthase beta chain: trpB (GAU_1723).
- D-Glycerate => 2-Phospho-D-glycerate. D-Glycerate + ATP <=> 2-Phospho-D-glycerate + ADP (R08572, EC 2.7.1.165). Catalysed by glycerate 2-kinase: GAU_2625.
- 2-Phospho-D-glycerate <=> 3-Phospho-D-glycerate (R01518, EC 5.4.2.12). Catalysed by 2,3-bisphosphoglycerate-independent phosphoglycerate mutase: gpm (GAU_2458).

Modules complete in this genome:
- Cysteine biosynthesis, homocysteine + serine => cysteine (M00338)
- Glycine cleavage system (M00621)
